EMBL GEMs Paracoccus saliphilus DSM 18447: Pyrimidine catabolism
Organism: Paracoccus saliphilus DSM 18447
3 reactions and 2 genes.
The model file names no subsystems; reactions are grouped by the subsystem or pathway that their identifiers have in BiGG, VMH, KEGG or MetaCyc, so a group may be only a fragment of its pathway.

1. Dihydropyrimidinase (5,6-dihydrouracil), EC 3.5.2.2
   5,6-dihydrouracil + H2O -> H+ + N-Carbamoyl-beta-alanine  (cytosol)

2. B-ureidopropionase, EC 3.5.1.6
   2 H+ + H2O + N-Carbamoyl-beta-alanine -> Beta-Alanine + CO2 + Ammonium  (cytosol)
   Genes: WP_076523083.1

3. Dihydrouracil dehydrogenase (NADP), EC 1.3.1.2
   5,6-dihydrouracil + NADP+ <-> H+ + NADPH + Uracil  (cytosol)
   Genes: WP_076526003.1

Genes: WP_076526003.1, WP_076523083.1